Organism: Zea mays
Source: MapMan bin assignment (MapMan store resource 537)

Subgroup 1 (1):
- LOC100284663 (diphthamide biosynthesis protein 1)

Subgroup 2 (1):
- LOC100279605 (uncharacterized LOC100279605)

Chaperone (3):
- LOC100273005 (expp1 protein)
- LOC100281966 (expp1 protein)
- LOC100283623 (uncharacterized LOC100283623)

Co-chaperone (1):
Zm00001d005899

Diphthine methyl ester synthase (1):
LOC100191377

Synthetase (1):
- LOC103627881 (diphthine--ammonia ligase)

Diphthine amidation accessory (1):
LOC100276398

MapMan bin: Protein biosynthesis > translation elongation > eEF2 mRNA-translocation factor activity > regulatory eEF2 diphthamide-modification
Identifier: 17.4.2.2
Parent bin: Protein biosynthesis > translation elongation > eEF2 mRNA-translocation factor activity
Child terms with annotated genes: Protein biosynthesis > translation elongation > eEF2 mRNA-translocation factor activity > regulatory eEF2 diphthamide-modification > diphthamide biosynthesis protein (DPH1) (1); Protein biosynthesis > translation elongation > eEF2 mRNA-translocation factor activity > regulatory eEF2 diphthamide-modification > diphthamide biosynthesis protein (DPH2) (1); Protein biosynthesis > translation elongation > eEF2 mRNA-translocation factor activity > regulatory eEF2 diphthamide-modification > diphthamide biosynthesis chaperone (DPH3) (3); Protein biosynthesis > translation elongation > eEF2 mRNA-translocation factor activity > regulatory eEF2 diphthamide-modification > diphthamide biosynthesis co-chaperone (DPH4) (1); Protein biosynthesis > translation elongation > eEF2 mRNA-translocation factor activity > regulatory eEF2 diphthamide-modification > diphthine methyl ester synthase (DPH5) (1); Protein biosynthesis > translation elongation > eEF2 mRNA-translocation factor activity > regulatory eEF2 diphthamide-modification > diphthamide synthetase (DPH6) (1); Protein biosynthesis > translation elongation > eEF2 mRNA-translocation factor activity > regulatory eEF2 diphthamide-modification > diphthine amidation accessory protein (DPH7) (1)
